Methylglyoxal degradation in Umboniibacter marinipuniceus

Class: Secondary metabolite metabolism. Proteins placed by automatic annotation (unreviewed entries).

Sub-pathway: (R)-lactate from methylglyoxal
Step 1 of 2: lactoylglutathione lyase (EC 4.4.1.5). Genes: DFR27_1676 (A0A3M0A334)
  (R)-S-lactoylglutathione = methylglyoxal + glutathione [RHEA:19069]
Step 2 of 2: hydroxyacylglutathione hydrolase (EC 3.1.2.6). Genes: gloB (DFR27_0842, A0A3M0A8A7)
  an S-(2-hydroxyacyl)glutathione + H2O = a 2-hydroxy carboxylate + glutathione + H(+) [RHEA:21864]
